Lipoprotein biosynthesis (signal peptide cleavage) in Posidoniimonas polymericola

Class: Protein modification. Proteins placed by automatic annotation (unreviewed entries).

Other members. Genes: lspA (Pla123a_45070, A0A5C5XWF0)
